Organism: Lachnotalea glycerini. Proteins placed by automatic annotation (unreviewed entries).

Sub-pathway: D-glyceraldehyde 3-phosphate and beta-D-fructose 6-phosphate from D-ribose 5-phosphate and D-xylulose 5-phosphate (non-oxidative stage)
Step 2 of 3: transaldolase (EC 2.2.1.2). Genes: fsa (CG710_012725, A0A255ID18)
  D-sedoheptulose 7-phosphate + D-glyceraldehyde 3-phosphate = D-erythrose 4-phosphate + beta-D-fructose 6-phosphate [RHEA:17053]

Pathway: pentose phosphate pathway (carbohydrate degradation) in Lachnotalea glycerini.
